A KEGG organism pathway
Organism: Francisella halioticida (Prokaryotes > Bacteria > other Gammaproteobacteria > Francisella)
Projected from a reference pathway through KEGG orthologs, so not all of it need apply to this organism.

Reaction sequence 1 (genes listed for only part of it)
1) D-Glyceraldehyde 3-phosphate + Pyruvate <=> 1-Deoxy-D-xylulose 5-phosphate. Pyruvate + D-Glyceraldehyde 3-phosphate <=> 1-Deoxy-D-xylulose 5-phosphate + CO2 (R05636, EC 2.2.1.7). Catalysed by 1-deoxy-D-xylulose-5-phosphate synthase: CDV26_06010.
2) 1-Deoxy-D-xylulose 5-phosphate => 2-C-Methyl-D-erythritol 4-phosphate. 2-C-Methyl-D-erythritol 4-phosphate + NADP+ <=> 1-Deoxy-D-xylulose 5-phosphate + NADPH + H+ (R05688, EC 1.1.1.267). Catalysed by 1-deoxy-D-xylulose-5-phosphate reductoisomerase: CDV26_09430.
3) 2-C-Methyl-D-erythritol 4-phosphate => 4-(Cytidine 5'-diphospho)-2-C-methyl-D-erythritol. 2-C-Methyl-D-erythritol 4-phosphate + CTP <=> 4-(Cytidine 5'-diphospho)-2-C-methyl-D-erythritol + Diphosphate (R05633, EC 2.7.7.60). Catalysed by 2-C-methyl-D-erythritol 4-phosphate cytidylyltransferase: CDV26_08840.
4) 4-(Cytidine 5'-diphospho)-2-C-methyl-D-erythritol => 2-Phospho-4-(cytidine 5'-diphospho)-2-C-methyl-D-erythritol. 4-(Cytidine 5'-diphospho)-2-C-methyl-D-erythritol + ATP <=> 2-Phospho-4-(cytidine 5'-diphospho)-2-C-methyl-D-erythritol + ADP (R05634, EC 2.7.1.148). Catalysed by 4-diphosphocytidyl-2-C-methyl-D-erythritol kinase: CDV26_01485.
5) 2-Phospho-4-(cytidine 5'-diphospho)-2-C-methyl-D-erythritol => 2-C-Methyl-D-erythritol 2,4-cyclodiphosphate. 2-Phospho-4-(cytidine 5'-diphospho)-2-C-methyl-D-erythritol <=> 2-C-Methyl-D-erythritol 2,4-cyclodiphosphate + CMP (R05637, EC 4.6.1.12). Catalysed by 2-C-methyl-D-erythritol 2,4-cyclodiphosphate synthase: CDV26_07320.
6) 2-C-Methyl-D-erythritol 2,4-cyclodiphosphate => 1-Hydroxy-2-methyl-2-butenyl 4-diphosphate. 2-C-Methyl-D-erythritol 2,4-cyclodiphosphate + 2 Reduced ferredoxin <=> 1-Hydroxy-2-methyl-2-butenyl 4-diphosphate + H2O + 2 Oxidized ferredoxin (R08689, EC 1.17.7.1). Catalysed by (E)-4-hydroxy-3-methylbut-2-enyl-diphosphate synthase: CDV26_04430. Alternatively: 1-Hydroxy-2-methyl-2-butenyl 4-diphosphate + H2O + Oxidized flavodoxin <=> 2-C-Methyl-D-erythritol 2,4-cyclodiphosphate + Reduced flavodoxin (R10859, EC 1.17.7.3). Catalysed by (E)-4-hydroxy-3-methylbut-2-enyl-diphosphate synthase: CDV26_04430.
7) 1-Hydroxy-2-methyl-2-butenyl 4-diphosphate => Isopentenyl diphosphate. 1-Hydroxy-2-methyl-2-butenyl 4-diphosphate + 2 Reduced ferredoxin + 2 H+ <=> Isopentenyl diphosphate + 2 Oxidized ferredoxin + H2O (R05884, EC 1.17.7.4). Catalysed by 4-hydroxy-3-methylbut-2-en-1-yl diphosphate reductase: CDV26_10065.
8) Isopentenyl diphosphate <=> Dimethylallyl diphosphate. Reaction R01123. No gene is listed for this step.

Reaction sequence 2 (genes listed for only part of it)
1) Dimethylallyl diphosphate + Isopentenyl diphosphate => Geranyl diphosphate. Dimethylallyl diphosphate + Isopentenyl diphosphate <=> Diphosphate + Geranyl diphosphate (R01658, EC 2.5.1.1). Catalysed by farnesyl diphosphate synthase: CDV26_09350.
2) Geranyl diphosphate + Isopentenyl diphosphate => trans,trans-Farnesyl diphosphate. Geranyl diphosphate + Isopentenyl diphosphate <=> Diphosphate + trans,trans-Farnesyl diphosphate (R02003, EC 2.5.1.10). Catalysed by farnesyl diphosphate synthase: CDV26_09350.
3) trans,trans-Farnesyl diphosphate + Isopentenyl diphosphate => Geranylgeranyl diphosphate. Reaction R02061. No gene is listed for this step.

Further reactions
1-Hydroxy-2-methyl-2-butenyl 4-diphosphate => Dimethylallyl diphosphate. Dimethylallyl diphosphate + 2 Oxidized ferredoxin + H2O <=> 1-Hydroxy-2-methyl-2-butenyl 4-diphosphate + 2 Reduced ferredoxin + 2 H+ (R08210, EC 1.17.7.4). Catalysed by 4-hydroxy-3-methylbut-2-en-1-yl diphosphate reductase: CDV26_10065.
trans,trans-Farnesyl diphosphate => di-trans,poly-cis-Undecaprenyl diphosphate. trans,trans-Farnesyl diphosphate + 8 Isopentenyl diphosphate <=> di-trans,poly-cis-Undecaprenyl diphosphate + 8 Diphosphate (R06447, EC 2.5.1.31). Catalysed by undecaprenyl diphosphate synthase: uppS (CDV26_02235).
trans,trans-Farnesyl diphosphate => all-trans-Octaprenyl diphosphate. trans,trans-Farnesyl diphosphate + 5 Isopentenyl diphosphate <=> all-trans-Octaprenyl diphosphate + 5 Diphosphate (R09248, EC 2.5.1.90). Catalysed by octaprenyl-diphosphate synthase: CDV26_06210.

This pathway is Terpenoid backbone biosynthesis - Francisella halioticida.
KEGG pathway fha00900
Class: Metabolism > Metabolism of terpenoids and polyketides

Terpenoids, also known as isoprenoids, are a large class of natural products consisting of isoprene (C5) units. There are two biosynthetic pathways, the mevalonate pathway and the non-mevalonate pathway or the MEP/DOXP pathway, for the terpenoid building blocks: isopentenyl diphosphate (IPP) and dimethylallyl diphosphate (DMAPP). The action of prenyltransferases then generates higher-order building blocks: geranyl diphosphate (GPP), farsenyl diphosphate (FPP), and geranylgeranyl diphosphate (GGPP), which are the precursors of monoterpenoids (C10), sesquiterpenoids (C15), and diterpenoids (C20), respectively. Condensation of these building blocks gives rise to the precursors of sterols (C30) and carotenoids (C40). The MEP/DOXP pathway is absent in higher animals and fungi, but in green plants the MEP/DOXP and mevalonate pathways co-exist in separate cellular compartments. The MEP/DOXP pathway, operating in the plastids, is responsible for the formation of essential oil monoterpenes and linalyl acetate, some sesquiterpenes, diterpenes, and carotenoids and phytol. The mevalonate pathway, operating in the cytosol, gives rise to triterpenes, sterols, and most sesquiterpenes.
